Organism: Miscanthus sinensis
Source: MapMan bin assignment (PLAZA 5.0)

Genes assigned to this bin (20):
Misin02G269400, Misin16G211500, Misin17G213900, Misin14G145000, Misin05G258400, Misin02G140300, Misin01G135700, Misin01G278000, Misin05G187000, Misin14G027400, MisinT296100, Misin06G171100, Misin08G136400, Misin06G188400, Misin15G070200, Misin05G178800, Misin08G123300, Misin02G140200, Misin15G164100, Misin06G240100

MapMan bin: Multi-process regulation > calcium-dependent signalling > CBL-CIPK calcium sensor and kinase complex > calcium sensor (CBL)
Identifier: 27.7.6.1
Parent bin: Multi-process regulation > calcium-dependent signalling > CBL-CIPK calcium sensor and kinase complex
